Organism: Dioscorea dumetorum
Source: MapMan bin assignment (PLAZA 5.0)

Genes assigned to this bin (2):
- DDU439G0028
- DDU693G0559

MapMan bin: Protein biosynthesis > translation initiation > Pre-Initiation Complex (PIC) module > eIF2 Met-tRNA binding factor activity > eIF2-GDP recycling complex (eIF2B) > component eIF2B-delta
Identifier: 17.4.1.2.3.4
Parent bin: Protein biosynthesis > translation initiation > Pre-Initiation Complex (PIC) module > eIF2 Met-tRNA binding factor activity > eIF2-GDP recycling complex (eIF2B)
